Ascorbate and aldarate metabolism - Leclercia adecarboxylata
KEGG pathway lax00053
Organism: Leclercia adecarboxylata (Prokaryotes > Bacteria > Enterobacteria > Leclercia)
Projected from a reference pathway through KEGG orthologs, so not all of it need apply to this organism.
Class: Metabolism > Carbohydrate metabolism

Ascorbate degradation, ascorbate => D-xylulose-5P (module M00550, complete in this genome):
1) Ascorbate => L-Ascorbate 6-phosphate. Protein N(pi)-phospho-L-histidine + Ascorbate <=> Protein histidine + L-Ascorbate 6-phosphate (R07671, EC 2.7.1.194). Catalysed by ascorbate PTS system EIIA or EIIAB component: cmtB (APT61_14585), APT61_20250; ascorbate PTS system EIIB component: APT61_14590, APT61_20255; ascorbate PTS system EIIC component: APT61_14595, APT61_20260.
2) L-Ascorbate 6-phosphate => 3-Dehydro-L-gulonate 6-phosphate. L-Ascorbate 6-phosphate + H2O <=> 3-Dehydro-L-gulonate 6-phosphate (R07677, EC 3.1.1.-). Catalysed by L-ascorbate 6-phosphate lactonase: APT61_20265.
3) 3-Dehydro-L-gulonate 6-phosphate => L-Xylulose 5-phosphate. 3-Dehydro-L-gulonate 6-phosphate + H+ <=> L-Xylulose 5-phosphate + CO2 (R07125, EC 4.1.1.85). Catalysed by 3-dehydro-L-gulonate-6-phosphate decarboxylase: ulaD (APT61_20245).
4) L-Xylulose 5-phosphate => L-Ribulose 5-phosphate. L-Ribulose 5-phosphate <=> L-Xylulose 5-phosphate (R03244, EC 5.1.3.22). Catalysed by L-ribulose-5-phosphate 3-epimerase: APT61_20240.
5) L-Ribulose 5-phosphate <=> D-Xylulose 5-phosphate (R05850, EC 5.1.3.4). Catalysed by L-ribulose-5-phosphate 4-epimerase: araD (APT61_18845), araD (APT61_20235).

UDP-GlcA/GalA biosynthesis, UDP-Glc => UDP-GlcA => UDP-GalA (module M00999, complete in this genome):
1) UDP-glucose => UDP-glucuronate. UDP-glucose + H2O + 2 NAD+ <=> UDP-glucuronate + 2 NADH + 2 H+ (R00286, EC 1.1.1.22). Catalysed by UDPglucose 6-dehydrogenase: APT61_07810, APT61_19415.
2) UDP-glucuronate <=> UDP-D-galacturonate (R01385, EC 5.1.3.6). Catalysed by UDP-glucuronate 4-epimerase: APT61_07815.

Further reactions:
* D-Glucuronolactone <=> D-Glucarate. D-Glucuronolactone + NAD+ + 2 H2O <=> D-Glucarate + NADH + H+ (R02957, EC 1.2.1.3). Catalysed by aldehyde dehydrogenase (NAD+): APT61_19590.
* D-Glucarate <=> 5-Dehydro-4-deoxy-D-glucarate. D-Glucarate <=> 5-Dehydro-4-deoxy-D-glucarate + H2O (R02752, EC 4.2.1.40). Catalysed by glucarate dehydratase: gudD (APT61_04600).
* 2,5-Dioxopentanoate <=> 2-Oxoglutarate. 2,5-Dioxopentanoate + NADP+ + H2O <=> 2-Oxoglutarate + NADPH + H+ (R00264, EC 1.2.1.3). Catalysed by aldehyde dehydrogenase (NAD+): APT61_19590.
* 5-Dehydro-4-deoxy-D-glucarate <=> 2-Hydroxy-3-oxopropanoate + Pyruvate. 5-Dehydro-4-deoxy-D-glucarate <=> Pyruvate + 2-Hydroxy-3-oxopropanoate (R02754, EC 4.1.2.20). Catalysed by 2-dehydro-3-deoxyglucarate aldolase: APT61_02935.
* 2-Hydroxy-3-oxopropanoate + Pyruvate <=> 2-Dehydro-3-deoxy-D-glucarate (R03277, EC 4.1.2.20). Catalysed by 2-dehydro-3-deoxyglucarate aldolase: APT61_02935.
* D-Glucarate <=> 2-Dehydro-3-deoxy-D-glucarate. D-Glucarate <=> 2-Dehydro-3-deoxy-D-glucarate + H2O (R08056, EC 4.2.1.40). Catalysed by glucarate dehydratase: gudD.
* D-Galactarate <=> 5-Dehydro-4-deoxy-D-glucarate. D-Galactarate <=> 5-Dehydro-4-deoxy-D-glucarate + H2O (R05608, EC 4.2.1.42). Catalysed by galactarate dehydratase: garD (APT61_02925).

Compounds on the reference map, across all species:
Pyruvate; 2-Oxoglutarate; UDP-glucose; Ascorbate; GDP-mannose; myo-Inositol; UDP-glucuronate; D-Glucuronate; D-Arabinose; D-Xylulose 5-phosphate; L-Arabinose; D-Galacturonate; 2,5-Dioxopentanoate; L-Arabinonate; D-Tagaturonate; UDP-D-galacturonate; 3-Dehydro-L-gulonate; D-Arabinono-1,4-lactone; 5-Dehydro-4-deoxy-D-glucarate; 2-Dehydro-3-deoxy-L-arabinonate; L-Gulonate; D-Glucarate; D-Arabinonate; D-Galactarate; L-Gulono-1,4-lactone; Monodehydroascorbate; L-Ribulose 5-phosphate; L-Arabinono-1,4-lactone; L-Galactono-1,4-lactone; 2-Hydroxy-3-oxopropanoate; Threonate; L-Galactose; GDP-L-galactose; D-Glucuronolactone; beta-D-Glucuronoside; 3-Dehydro-L-threonate; L-xylo-Hexulonolactone; L-Xylulose 5-phosphate; 2-Dehydro-3-deoxy-D-xylonate; 2-Dehydro-3-deoxy-D-glucarate; 1-Phospho-alpha-D-galacturonate; (4R,5S)-4,5,6-Trihydroxy-2,3-dioxohexanoate; D-Glucuronate 1-phosphate; L-Xylonate; L-Lyxonate; Dehydroascorbate; Dehydro-D-arabinono-1,4-lactone; 3-Dehydro-L-gulonate 6-phosphate; L-Gulose; L-Gulose 1-phosphate; GDP-L-gulose; beta-L-Galactose 1-phosphate; L-Galactonate; L-Ascorbate 6-phosphate; D-Galactaro-1,5-lactone; D-Galactaro-1,4-lactone; L-Galactono-1,5-lactone

Modules complete in this genome:
* Ascorbate degradation, ascorbate => D-xylulose-5P (M00550)
* UDP-GlcA/GalA biosynthesis, UDP-Glc => UDP-GlcA => UDP-GalA (M00999)

Related pathways:
* Citrate cycle (TCA cycle); Pentose and glucuronate interconversions; Fructose and mannose metabolism; Amino sugar and nucleotide sugar metabolism; Glyoxylate and dicarboxylate metabolism
